Dimethylallyl diphosphate biosynthesis in Spongiivirga citrea

Class: Isoprenoid biosynthesis. Proteins placed by automatic annotation (unreviewed entries).

Other members. Genes: GWK10_18020 (A0A6M0CME8)
